Organism: Kutzneria albida DSM 43870, genome GCF_000525635.1 (Actinomycetota); 6 of 8 orthologous groups of one pathway present.

- PlsC, 1-acyl-sn-glycerol-3-phosphate acyltransferase (COG0204; EC 2.3.1.51): KALB_RS09805 (WP_025355545.1, 226 aa), KALB_RS14230 (WP_025356386.1, 223 aa), KALB_RS33095 (WP_236650076.1, 250 aa), KALB_RS36320 (WP_025360589.1, 239 aa), KALB_RS36690 (WP_236650099.1, 284 aa), KALB_RS38190 (WP_025360950.1, 222 aa), KALB_RS41120 (WP_025361513.1, 322 aa), KALB_RS42320 (WP_025361744.1, 244 aa)
- CdsA, CDP-diglyceride synthetase (COG0575; EC 2.7.7.41): KALB_RS35830 (WP_236650414.1, 261 aa)
- Cls, Phosphatidylserine/phosphatidylglycerophosphate/cardiolipin synthase (COG1502; EC 2.7.8.8): KALB_RS14445 (WP_025356424.1, 353 aa), KALB_RS24530 (WP_025358354.1, 179 aa)
- Psd, Phosphatidylserine decarboxylase (COG0688; EC 4.1.1.65): KALB_RS02605 (WP_025354168.1, 240 aa)
- PgsA, Phosphatidylglycerophosphate synthase (COG0558; EC 2.7.8.5): KALB_RS17620 (WP_042220480.1, 196 aa), KALB_RS35135 (WP_025360359.1, 218 aa)
- PgpB, Membrane-associated phospholipid phosphatase (COG0671; EC 3.1.3.27): KALB_RS15110 (WP_042222118.1, 469 aa), KALB_RS18695 (WP_025357243.1, 200 aa)
Not found in this genome: PlsB (COG2937), PgpA (COG1267)

Pathway or system: Phospholipid biosynthesis.
